dimethylsulfoniopropanoate degradation I (cleavage)

Organism: Rhodobacter sphaeroides 2.4.1
Source: GCF_000012905Cyc 28.1 (computationally predicted pathway/genome database)

Steps:
1. dimethylsulfoniopropanoate => H+ + dimethyl sulfide + acrylate (EC 4.4.1.3; DIMETHYLPROPIOTHETIN-DETHIOMETHYLASE-RXN)
   enzyme: dimethylsulfoniopropionate lyase DddL, encoded by RSP_1433

Genes (1): RSP_1433

Identifier: PWY-6046
Synonyms: DMSP degradation; dimethylsulfoniopropionate degradation I (cleavage)
Pathway class: Dimethylsulfoniopropanoate Degradation
Evidence: experimental
